3,4-dihydroxybenzoate biosynthesis in Streptomyces diastatochromogenes

Class: Aromatic compound metabolism. Proteins placed by automatic annotation (unreviewed entries).

Sub-pathway: 3,4-dihydroxybenzoate from 3-dehydroquinate
Step 2 of 2: 3-dehydroshikimate dehydratase (EC 4.2.1.118). Genes: BEK98_28460 (A0A233S7Y6)
  3-dehydroshikimate = 3,4-dihydroxybenzoate + H2O [RHEA:24848]
